UMP biosynthesis via salvage pathway in Dielma fastidiosa

Class: Pyrimidine metabolism. Proteins placed by automatic annotation (unreviewed entries).

Sub-pathway: UMP from uracil
Step 1 of 1: uracil phosphoribosyltransferase (EC 2.4.2.9). Genes: upp (DES51_11299, A0A2V2F237)
  UMP + diphosphate = 5-phospho-alpha-D-ribose 1-diphosphate + uracil [RHEA:13017]

Sub-pathway: UMP from uridine
Step 1 of 1: uridine/cytidine kinase (EC 2.7.1.48). Genes: udk (DES51_113126, A0A2V2FKY4)
  uridine + ATP = UMP + ADP + H(+) [RHEA:16825]
  cytidine + ATP = CMP + ADP + H(+) [RHEA:24674]
